Organism: Sphingomonas carotinifaciens. Proteins placed by automatic annotation (unreviewed entries).

Sub-pathway: (R)-pantoate from 3-methyl-2-oxobutanoate
Step 1 of 2: 3-methyl-2-oxobutanoate hydroxymethyltransferase (EC 2.1.2.11). Genes: panB (SAMN05216557_102228, A0A1G7IFK0)
  (6R)-5,10-methylene-5,6,7,8-tetrahydrofolate + 3-methyl-2-oxobutanoate + H2O = 2-dehydropantoate + (6S)-5,6,7,8-tetrahydrofolate [RHEA:11824]

Sub-pathway: (R)-pantothenate from (R)-pantoate and beta-alanine
Step 1 of 1: pantoate--beta-alanine ligase (AMP-forming) (EC 6.3.2.1). Genes: panC (SAMN05216557_103388, A0A1G7L5D6)
  (R)-pantoate + beta-alanine + ATP = (R)-pantothenate + AMP + diphosphate + H(+) [RHEA:10912]

Pathway: (R)-pantothenate biosynthesis (cofactor biosynthesis) in Sphingomonas carotinifaciens.
